Tetrahydrofolate biosynthesis in Gordonia bronchialis DSM 43247

Class: Cofactor biosynthesis. Proteins placed by automatic annotation (unreviewed entries).

Sub-pathway: 2-amino-4-hydroxy-6-hydroxymethyl-7,8-dihydropteridine diphosphate from 7,8-dihydroneopterin triphosphate
Step 3 of 4: dihydroneopterin aldolase (EC 4.1.2.25); 7,8-dihydroneopterin oxygenase (EC 1.13.11.81). Genes: Gbro_4014 (D0L431)
  7,8-dihydroneopterin = 6-hydroxymethyl-7,8-dihydropterin + glycolaldehyde [RHEA:10540]
  7,8-dihydroneopterin + O2 = 7,8-dihydroxanthopterin + glycolaldehyde + formate + H(+) [RHEA:45332]
Step 4 of 4: 2-amino-4-hydroxy-6-hydroxymethyldihydropteridine diphosphokinase (EC 2.7.6.3). Genes: Gbro_4013 (D0L430)
  6-hydroxymethyl-7,8-dihydropterin + ATP = (7,8-dihydropterin-6-yl)methyl diphosphate + AMP + H(+) [RHEA:11412]

Sub-pathway: 5,6,7,8-tetrahydrofolate from 7,8-dihydrofolate
Step 1 of 1: dihydrofolate reductase (EC 1.5.1.3). Genes: Gbro_2177 (D0LBL1)
  (6S)-5,6,7,8-tetrahydrofolate + NADP(+) = 7,8-dihydrofolate + NADPH + H(+) [RHEA:15009]

Not placed at a step:
Other members. Genes: Gbro_3311 (D0LD22)
